Organism: Lolium perenne
Source: MapMan bin assignment (PLAZA 5.0)

NAC heterodimer (8):
V3.Lp_chr1_0G8742, V3.Lp_chr4_0G20482, V3.Lp_chr3_0G23790, V3.Lp_chr4_0G28468, V3.Lp_chr4_0G822, V3.Lp_chr1_0G13612, V3.Lp_chr4_0G27656, V3.Lp_chr3_0G23792

Subgroup 2 (1):
V3.Lp_chr5_0G5456

Subgroup 3 (1):
V3.Lp_chr1_0G19266

MapMan bin: Protein homeostasis > protein quality control > ribosome-associated chaperone activities
Identifier: 19.1.2
Parent bin: Protein homeostasis > protein quality control
Child terms with annotated genes: Protein homeostasis > protein quality control > ribosome-associated chaperone activities > NAC chaperone heterodimer (8); Protein homeostasis > protein quality control > ribosome-associated chaperone activities > co-chaperone (Jjj1) (1); Protein homeostasis > protein quality control > ribosome-associated chaperone activities > co-chaperone (ZRF) (1)
